Organism: Corynebacterium qintianiae. Proteins placed by automatic annotation (unreviewed entries).

Sub-pathway: L-leucine from 3-methyl-2-oxobutanoate
Step 1 of 4: 2-isopropylmalate synthase (EC 2.3.3.13). Genes: leuA (G7Y29_00660, A0A7T0KMI5)
  3-methyl-2-oxobutanoate + acetyl-CoA + H2O = (2S)-2-isopropylmalate + CoA + H(+) [RHEA:21524]
Step 2 of 4: 3-isopropylmalate dehydratase (EC 4.2.1.33). Genes: leuD (G7Y29_04820, A0A7T0KPX0), leuC (G7Y29_04815, A0A7T0KQC2)
  (2R,3S)-3-isopropylmalate = (2S)-2-isopropylmalate [RHEA:32287]
Step 3 of 4: 3-isopropylmalate dehydrogenase (EC 1.1.1.85). Genes: leuB (G7Y29_04640, A0A7T0KNN9)
  (2R,3S)-3-isopropylmalate + NAD(+) = 4-methyl-2-oxopentanoate + CO2 + NADH [RHEA:32271]
Step 4 of 4: branched-chain-amino-acid transaminase (EC 2.6.1.42). Genes: G7Y29_07460 (A0A7T0PFC8)
  L-isoleucine + 2-oxoglutarate = (S)-3-methyl-2-oxopentanoate + L-glutamate [RHEA:24801]
  L-valine + 2-oxoglutarate = 3-methyl-2-oxobutanoate + L-glutamate [RHEA:24813]
  L-leucine + 2-oxoglutarate = 4-methyl-2-oxopentanoate + L-glutamate [RHEA:18321]

Pathway: L-leucine biosynthesis (amino-acid biosynthesis) in Corynebacterium qintianiae.
